Vitamin B6 metabolism in Ornithinibacillus massiliensis
Subsystem of 1944633.3 (emmamglass/ProbioticsAndWomensHealth), a genome-scale metabolic model of Ornithinibacillus massiliensis. It holds 7 reactions and 8 genes.
The model file names no subsystems; reactions are grouped by the subsystem or pathway that their identifiers have in BiGG, VMH, KEGG or MetaCyc, so a group may be only a fragment of its pathway.
The model names genes by KEGG entries, such as rru:Rru_A1059. These are probably homologs, not this organism's own genes.

1. PYRIDOXINE-4-DEHYDROGENASE-RXN (rxn38275_c), EC 1.1.1.65
   Pyridoxol + NADP <=> Pyridoxal + NADPH + H+  (cytosol)
   Genes: rru:Rru_A1059 or pcay:FRD00_18030

2. Rxnbwi-11.D (rxn38691_c), EC 2.7.1.35
   ATP + Pyridoxal <=> Pyridoxal phosphate + ADP + H+  (cytosol)
   Genes: rsk:RSKD131_0231 or vpn:A21D_00801

3. 2.7.1.35 (Plastidal) (rxn38692_c), EC 2.7.1.-
   ATP + Pyridoxol <=> Pyridoxine phosphate + ADP + H+  (cytosol)
   Genes: rsk:RSKD131_0231 or vpn:A21D_00801

4. 2.7.1.35 (Plastidal) (rxn38694_c)
   PM + ATP <=> Pyridoxamine phosphate + ADP + H+  (cytosol)
   Genes: rsk:RSKD131_0231 or vpn:A21D_00801

5. O-Phospho-4-hydroxy-L-threonine phospho-lyase (adding water) (rxn03446_c), EC 4.2.3.1
   4-(Phosphonooxy)-threonine + H2O => 4-Hydroxy-L-threonine + Phosphate  (cytosol)
   Genes: tsl:A3L11_05310 or bon:A361_27725

6. NAD-dependent threonine 4-phosphate dehydrogenase (rxn03951_c), EC 1.1.1.262
   NAD + 4-(Phosphonooxy)-threonine <=> 2-Amino-3-oxo-4-phosphonooxybutyrate + NADH + H+  (cytosol)
   Genes: axn:AX27061_1726 or rhj:HZY79_12550

7. rxn05116 (rxn05116_c)
   H+ + 2-Amino-3-oxo-4-phosphonooxybutyrate => 3-Amino-2-oxopropyl phosphate + CO2  (cytosol)
   Genes: axn:AX27061_1726 or rhj:HZY79_12550

Genes: rru:Rru_A1059, pcay:FRD00_18030, rsk:RSKD131_0231, vpn:A21D_00801, tsl:A3L11_05310, bon:A361_27725, axn:AX27061_1726, rhj:HZY79_12550